TRNA-queuosine biosynthesis in Jiella pacifica

Class: tRNA modification. Proteins placed by automatic annotation (unreviewed entries).

Member: preQ1 synthase (EC 1.7.1.13). Genes: queF (GTK09_01145, A0A6N9SXI9)
  7-aminomethyl-7-carbaguanine + 2 NADP(+) = 7-cyano-7-carbaguanine + 2 NADPH + 3 H(+) [RHEA:13409]
Member: tRNA-guanosine(34) preQ1 transglycosylase (EC 2.4.2.29). Genes: tgt (GTK09_13030, A0A6N9T453)
  7-aminomethyl-7-carbaguanine + guanosine(34) in tRNA = 7-aminomethyl-7-carbaguanosine(34) in tRNA + guanine [RHEA:24104]
Member: S-adenosylmethionine:tRNA ribosyltransferase-isomerase (EC 2.4.99.17). Genes: queA (GTK09_13040, A0A6N9T1W8)
  7-aminomethyl-7-carbaguanosine(34) in tRNA + S-adenosyl-L-methionine = epoxyqueuosine(34) in tRNA + adenine + L-methionine + 2 H(+) [RHEA:32155]
Member: epoxyqueuosine reductase (EC 1.17.99.6). Genes: queG (GTK09_16945, A0A6N9T4D3)
  epoxyqueuosine(34) in tRNA + AH2 = queuosine(34) in tRNA + A + H2O [RHEA:32159]
